One subsystem of EMBL GEMs Micromonospora purpureochromogenes DSM 43821, a genome-scale metabolic model of Micromonospora purpureochromogenes DSM 43821: 10 reactions and 9 genes.
The model file names no subsystems; reactions are grouped by the subsystem or pathway that their identifiers have in BiGG, VMH, KEGG or MetaCyc, so a group may be only a fragment of its pathway.

1. Acyl Carrier Protein Synthase, EC 3.6.1.-
   CoA + H2O -> 2 H+ + Pantetheine 4'-phosphate + Adenosine 3',5'-bisphosphate  (cytosol)
   Genes: WP_088959916.1

2. Futalosine synthase
   Chorismate + H+ + IMP + Phosphoenolpyruvate -> CO2 + 2 Phosphate + Pyruvate + Futalosine  (cytosol)
   Genes: WP_088959293.1

3. Futalosine hydrolase, EC 3.2.2.26
   H2O + Futalosine -> Hypoxanthine + De-hypoxanthine futalosine  (cytosol)
   Genes: WP_088964256.1

4. Dehypoxanthinylfutalosine cyclase
   2 S-Adenosyl-L-methionine + 2 Flavodoxin reduced + De-hypoxanthine futalosine -> 2 5'-Deoxyadenosine + 2 Flavodoxin semi oxidized + 2 L-Methionine + Cyclic de-hypoxanthine futalosine  (cytosol)
   Genes: WP_088959284.1 or WP_088959305.1

5. 1,4-dihydroxy-6-naphthoate synthase
   Cyclic de-hypoxanthine futalosine -> 1,4-Dihydroxy-2-naphthoate + D-Glyceraldehyde  (cytosol)
   Genes: WP_088959175.1

6. Hydroxymethylpyrimidine kinase (CTP)
   4-Amino-5-hydroxymethyl-2-methylpyrimidine + CTP -> 4-Amino-2-methyl-5-phosphomethylpyrimidine + CDP + H+  (cytosol)
   Genes: WP_088960278.1

7. Hydroxymethylpyrimidine kinase (UTP)
   4-Amino-5-hydroxymethyl-2-methylpyrimidine + UTP -> 4-Amino-2-methyl-5-phosphomethylpyrimidine + H+ + UDP  (cytosol)
   Genes: WP_088960278.1

8. Hydroxymethylpyrimidine kinase (GTP)
   4-Amino-5-hydroxymethyl-2-methylpyrimidine + GTP -> 4-Amino-2-methyl-5-phosphomethylpyrimidine + GDP + H+  (cytosol)
   Genes: WP_088960278.1

9. 2C-methyl-D-erythritol 2,4 cyclodiphosphate dehydratase
   2-C-methyl-D-erythritol 2,4-cyclodiphosphate + H+ + Ferredoxin (reduced form 4:2) -> 1-hydroxy-2-methyl-2-(E)-butenyl 4-diphosphate + H2O + Ferredoxin (oxidized form 4:2)  (cytosol)
   Genes: WP_088963467.1

10. Phosphopantothenate-cysteine ligase, EC 6.3.2.5
   D-4'-Phosphopantothenate + CTP + L-Cysteine -> N-((R)-4-Phosphopantothenoyl)-L-cysteine + CDP + H+ + Phosphate  (cytosol)
   Genes: WP_088962720.1

Genes: WP_088959916.1, WP_088959175.1, WP_088959284.1, WP_088959305.1, WP_088964256.1, WP_088959293.1, WP_088960278.1, WP_088963467.1, WP_088962720.1

Subsystem: Vitamins and Cofactor Biosynthesis